Organism: Brassica rapa

Inferred computationally, by protein orthology, from the curated rice pathway; names of forms and residue numbers follow that pathway's proteins.

Steps in order:

Step 1: ent-copalyl diphosphate synthase
Inputs: geranylgeranyl diphosphate
Outputs: ent-copalyl diphosphate
Compartment: plastid stroma
Catalyst: Homologues of ent-kaurene synthase [chloroplast], ent-copalyl diphosphate synthase activity (EC 5.5.1.13)
Where:
  geranylgeranyl diphosphate = 2-trans,6-trans,10-trans-geranylgeranyl diphosphate
  ent-copalyl diphosphate = 5beta,9alpha,10alpha-labda-8(20),13-dien-15-yl diphosphate
  Homologues of ent-kaurene synthase = any of A09p002220.1_BraROA, A03p032410.1_BraROA
Leads to: step 2

Step 2: Ent-kaurene synthase
Inputs: ent-copalyl diphosphate [plastid stroma]
Outputs: PPi [chloroplast] + ent-kaur-16-ene [plastid stroma]
Catalyst: A07p051560.1_BraROA [chloroplast], ent-kaurene synthase activity (EC 4.2.3.19)
Where:
  ent-kaur-16-ene = ent-kaurene

Members (3): A03p032410.1_BraROA, A07p051560.1_BraROA, A09p002220.1_BraROA

Pathway: Ent-kaurene biosynthesis
Plant Reactome R-BRA-1119348; GO: ent-kaurene biosynthetic process (GO:0033332)

Parent pathway: Secondary metabolism